Organism: Cucumis sativus L.
Source: MapMan bin assignment (PLAZA 5.0)

Genes assigned to this bin (3):
- CsaV3_2G015150
- CsaV3_2G015140
- CsaV3_7G000230

MapMan bin: Vesicle trafficking > Golgi-ER retrograde trafficking > Coat protein I (COPI) coatomer machinery > coat protein complex > subunit alpha
Identifier: 22.2.1.1.1
Parent bin: Vesicle trafficking > Golgi-ER retrograde trafficking > Coat protein I (COPI) coatomer machinery > coat protein complex
